Organism: Dyadobacter psychrophilus. Proteins placed by automatic annotation (unreviewed entries).

Member: galactokinase (EC 2.7.1.6). Genes: galK (SAMN05660293_03204, A0A1T5FH28)
  alpha-D-galactose + ATP = alpha-D-galactose 1-phosphate + ADP + H(+) [RHEA:13553]
Member: UDP-glucose 4-epimerase (EC 5.1.3.2). Genes: SAMN05660293_03600 (A0A1T5FZ34)
  UDP-alpha-D-glucose = UDP-alpha-D-galactose [RHEA:22168]

Pathway: galactose metabolism (carbohydrate metabolism) in Dyadobacter psychrophilus.
